Organism: Mus musculus (translated from human by orthology)
Evidence: text mining, prediction, high-throughput screens or automatic expansion of pathway diagrams; not curated as such by hand

Text-mined or predicted regulation:
1. Transcription factors without a cited paper, each regulates transcription of [this gene product]: Ctcf, Foxa1, Prdm14, Stat1, Tfap2c [PAZAR, DoRothEA confidence D]

Target: Slc10a6
Identifier: Q9CXB2
Protein name: Sodium-dependent organic anion transporter